A KEGG organism pathway
Organism: Hemiscyllium ocellatum (epaulette shark) (Eukaryotes > Animals > other Vertebrates > Cartilaginous fishes)
The steps and any description are KEGG's general ones. This genome's genes are matched to them by orthology.

Interactions and regulation (reference wiring, genes placed by orthology)
* Key: -> activation, -| inhibition, => induced expression, =| repressed expression, --- binding, -+- dissociation, ..> indirect effect, -/- lost interaction, ... state change.
* 132818507 [TLR2]/132819313 [TLR2]/132819394 [TLR2] -> 132825385 [RAC1]/132831498 [RAC1]/132831499 [RAC1]; the complex of myd88 + tollip + tirap
* 132825385 [RAC1]/132831498 [RAC1]/132831499 [RAC1] -> pik3cb group (pik3cb, pik3cd, pik3r3b, pik3r1, 132835344 [PIK3CA_B_D])
* pik3cb group -> akt3a/132818315 [AKT]/132836721 [AKT] (indirect effect)
* akt3a/132818315 [AKT]/132836721 [AKT] -> 132823388 [NFKB1]/132833410 [NFKB1] (indirect effect)
* 132823388 [NFKB1]/132833410 [NFKB1] => 132832724 [TNF] group (132832724 [TNF], 132832738 [TNF], 132832745 [TNF], 132832823 [TNF], 132832937 [TNF], 132832938 [TNF], 132832939 [TNF], 132832940 [TNF]); il1b; il6; zmp:0000001127/il12ba; 132820242 [IL8] group (132820242 [IL8], 132820251 [IL8], 132820261 [IL8], 132820268 [IL8], 132820272 [IL8], 132820281 [IL8], 132823202 [IL8], 132833321 [IL8], 132833328 [IL8], 132833369 [IL8]); 132823826 [CCL3]
* tlr1 --- 132818507 [TLR2]/132819313 [TLR2]/132819394 [TLR2]
* myd88 -> fadd; the complex of irak1/132822165 [IRAK1] + 132824917 [IRAK4]
* the complex of irak1/132822165 [IRAK1] + 132824917 [IRAK4] -> traf6
* traf6 -> map3k7; 132826687 [IRF5]
* map3k7 -> ikbkb; map2k6/132825484 [MAP2K3]; map2k4a/map2k7 (phosphorylation)
* ikbkb phosphorylates nfkbiab/132836599 [NFKBIA]
* nfkbiab/132836599 [NFKBIA] -| 132823388 [NFKB1]/132833410 [NFKB1]
* map2k4a/map2k7 phosphorylates mapk10/132823401 [JNK]/132835028 [JNK]
* mapk10/132823401 [JNK]/132835028 [JNK] phosphorylates jun/132818022 [FOS]
* jun/132818022 [FOS] => 132832724 [TNF] group; il1b; il6; zmp:0000001127/il12ba; 132820242 [IL8] group; 132823826 [CCL3]
* map2k6/132825484 [MAP2K3] phosphorylates mapk11 group (mapk11, zgc:171775, 132826728 [P38], 132828395 [P38], 132828396 [P38])
* mapk11 group -> jun/132818022 [FOS]
* 132826687 [IRF5] => 132832724 [TNF] group; il1b; il6; zmp:0000001127/il12ba; 132820242 [IL8] group; 132823826 [CCL3]; ifnphi4/132830748 [IFNA]
* the complex of myd88 + tirap -> traf6
* tab1 --- tab2; map3k7
* the complex of ikbkb + chuk + ikbkg -> 132823388 [NFKB1]/132833410 [NFKB1]
* tlr5b -> myd88
* ripk1l -| traf6
* map3k8 -| 132823388 [NFKB1]/132833410 [NFKB1]
* map3k8 phosphorylates map2k1/map2k2a
* map2k1/map2k2a phosphorylates mapk1
* mapk1 -> jun/132818022 [FOS]
* tlr3 -> ticam1
* ticam1 -> traf3/132836696 [TRAF3]; the complex of traf6 + ripk1l
* the complex of traf6 + ripk1l -> map3k7
* traf3/132836696 [TRAF3] -> the complex of tbk1 + 132828292 [IKBKE]
* the complex of tbk1 + 132828292 [IKBKE] -> irf7; 132831443 [IRF3] (phosphorylation)
* irf7 => ifnphi4/132830748 [IFNA]
* 132831443 [IRF3] => 132822702 [TNFRSF5]/132822889 [TNFRSF5]/132822890 [TNFRSF5]
* tlr7/tlr9/132821007 [TLR7] --- myd88
* myd88 -> irak1/132822165 [IRAK1]
* 132824917 [IRAK4] --- traf6
* 132824917 [IRAK4] -> irak1/132822165 [IRAK1] (phosphorylation)
* irak1/132822165 [IRAK1] -> irf7 (phosphorylation)
* traf6 -> irf7 (phosphorylation)
* chuk phosphorylates irf7
* jak1 -> the complex of 132807017 [IRF9] + 132805837 [STAT1]/132817161 [STAT1]
* tyk2 -> the complex of 132807017 [IRF9] + 132805837 [STAT1]/132817161 [STAT1]

Genes
* pik3cb (132821912): phosphatidylinositol 4,5-bisphosphate 3-kinase catalytic subunit beta isoform [K00922; EC 2.7.1.153]
* pik3cd (132833826): phosphatidylinositol 4,5-bisphosphate 3-kinase catalytic subunit delta isoform [K00922; EC 2.7.1.153]
* 132835344: phosphatidylinositol 4,5-bisphosphate 3-kinase catalytic subunit alpha isoform [K00922; EC 2.7.1.153]
* fadd (132824517): protein FADD [K02373]
* 132823388: nuclear factor NF-kappa-B p105 subunit [K02580]
* 132833410: nuclear factor NF-kappa-B p105 subunit [K02580]
* pik3r3b (132819107): phosphoinositide-3-kinase, regulatory subunit 3b (gamma) isoform X1 [K02649]
* pik3r1 (132822331): phosphatidylinositol 3-kinase regulatory subunit alpha isoform X1 [K02649]
* ripk1l (132832326): receptor-interacting serine/threonine-protein kinase 1 [K02861; EC 2.7.11.1]
* 132832724: tumor necrosis factor superfamily, member 2 [K03156]
* 132832738: tumor necrosis factor superfamily, member 2 [K03156]
* 132832745: tumor necrosis factor superfamily, member 2 [K03156]
* 132832823: tumor necrosis factor superfamily, member 2 [K03156]
* 132832937: tumor necrosis factor superfamily, member 2 [K03156]
* 132832938: tumor necrosis factor superfamily, member 2 [K03156]
* 132832939: tumor necrosis factor superfamily, member 2 [K03156]
* 132832940: tumor necrosis factor superfamily, member 2 [K03156]
* 132822702: tumor necrosis factor receptor superfamily member 5-like [K03160]
* 132822889: tumor necrosis factor receptor superfamily member 5-like [K03160]
* 132822890: tumor necrosis factor receptor superfamily member 5-like [K03160]
* traf3 (132817941): TNF receptor-associated factor 3 isoform X1 [K03174]
* 132836696: TNF receptor-associated factor 3 [K03174]
* traf6 (132824362): TNF receptor-associated factor 6 [K03175; EC 2.3.2.27]
* map2k1 (132834257): dual specificity mitogen-activated protein kinase kinase 1 [K04368; EC 2.7.12.2]
* map2k2a (132829027): dual specificity mitogen-activated protein kinase kinase 2a [K04369; EC 2.7.12.2]
* mapk1 (132827194): mitogen-activated protein kinase 1 [K04371; EC 2.7.11.24]
* 132818022: proto-oncogene protein c-fos [K04379]
* 132825385: Ras-related C3 botulinum toxin substrate 1 [K04392]
* 132831498: Ras-related C3 botulinum toxin substrate 1 [K04392]
* 132831499: Ras-related C3 botulinum toxin substrate 1 [K04392]
* tab1 (132831144): TGF-beta-activated kinase 1 and MAP3K7-binding protein 1 [K04403]
* tab2 (132819859): TGF-beta-activated kinase 1 and MAP3K7-binding protein 2 [K04404]
* map3k8 (132816133): mitogen-activated protein kinase kinase kinase 8 [K04415; EC 2.7.11.25]
* map3k7 (132832413): mitogen-activated protein kinase kinase kinase 7 isoform X1 [K04427; EC 2.7.11.25]
* map2k4a (132827663): dual specificity mitogen-activated protein kinase kinase 4a isoform X1 [K04430; EC 2.7.12.2]
* map2k7 (132835794): dual specificity mitogen-activated protein kinase kinase 7 isoform X1 [K04431; EC 2.7.12.2]
* 132825484: dual specificity mitogen-activated protein kinase kinase 6-like isoform X1 [K04432; EC 2.7.12.2]
* map2k6 (132827776): dual specificity mitogen-activated protein kinase kinase 6 [K04433; EC 2.7.12.2]
* mapk10 (132820108): mitogen-activated protein kinase 10 isoform X1 [K04440; EC 2.7.11.24]
* 132823401: mitogen-activated protein kinase 9 isoform X1 [K04440; EC 2.7.11.24]
* 132835028: mitogen-activated protein kinase 8 isoform X1 [K04440; EC 2.7.11.24]
* zgc:171775 (132822275): STKc_p38 domain-containing protein isoform X1 [K04441; EC 2.7.11.24]
* mapk11 (132826727): mitogen-activated protein kinase 11 [K04441; EC 2.7.11.24]
* 132826728: mitogen-activated protein kinase 12-like [K04441; EC 2.7.11.24]
* 132828395: mitogen-activated protein kinase 14 isoform X1 [K04441; EC 2.7.11.24]
* 132828396: mitogen-activated protein kinase 13-like [K04441; EC 2.7.11.24]
* jun (132818750): transcription factor AP-1 [K04448]
* 132818315: RAC-alpha serine/threonine-protein kinase isoform X1 [K04456; EC 2.7.11.1]
* akt3a (132819668): RAC-gamma serine/threonine-protein kinase isoform X1 [K04456; EC 2.7.11.1]
* 132836721: RAC-beta serine/threonine-protein kinase isoform X1 [K04456; EC 2.7.11.1]
* chuk (132835109): inhibitor of nuclear factor kappa-B kinase subunit alpha [K04467; EC 2.7.11.10]
* il1b (132809349): interleukin-1 beta [K04519]
* 132807017: interferon regulatory factor 9 [K04693]
* myd88 (132815068): myeloid differentiation primary response protein MyD88 [K04729]
* irak1 (132809056): interleukin-1 receptor-associated kinase 1 isoform X1 [K04730; EC 2.7.11.1]
* 132822165: interleukin-1 receptor-associated kinase-like 2 [K04730; EC 2.7.11.1]
* 132824917: interleukin-1 receptor-associated kinase 4-like [K04733; EC 2.7.11.1]
* nfkbiab (132817881): nuclear factor of kappa light polypeptide gene enhancer in B-cells inhibitor, alpha b [K04734]
* 132836599: NF-kappa-B inhibitor alpha [K04734]
* tlr3 (132822272): toll-like receptor 3 [K05401]
* tollip (132824193): toll-interacting protein [K05402]
* tirap (132829714): toll-interleukin 1 receptor (TIR) domain-containing adaptor protein [K05403]
* tlr7 (132820909): toll-like receptor 7 [K05404]
* 132821007: toll-like receptor 7 [K05404]
* tlr9 (132822452): toll-like receptor 7 [K05404]
* il6 (132815932): interleukin-6 [K05405]
* zmp:0000001127 (132821556): interleukin 12A [K05406]
* 132823826: C-C motif chemokine 5-like [K05408]
* tbk1 (132824857): serine/threonine-protein kinase TBK1 [K05410; EC 2.7.11.10]
* 132831443: interferon regulatory factor 3 [K05411]
* ifnphi4 (132830747): interferon phi 4 [K05414]
* 132830748: interferon alpha [K05414]
* il12ba (132823534): interleukin 12B [K05425]
* ticam1 (132828975): TIR domain-containing adapter molecule 1 [K05842]
* ikbkb (132836867): inhibitor of nuclear factor kappa-B kinase subunit beta [K07209; EC 2.7.11.10]
* ikbkg (132809022): NF-kappa-B essential modulator [K07210]
* 132828292: serine/threonine-protein kinase TBK1-like isoform X1 [K07211; EC 2.7.11.10]
* 132826687: interferon regulatory factor 5 [K09446]
* irf7 (132824457): interferon regulatory factor 7 [K09447]
* 132820242: interleukin 8 [K10030]
* 132820251: interleukin 8 [K10030]
* 132820261: interleukin 8 [K10030]
* 132820268: interleukin 8 [K10030]
* 132820272: interleukin 8 [K10030]
* 132820281: interleukin 8 [K10030]
* 132823202: interleukin 8 [K10030]
* 132833321: interleukin 8 [K10030]
* 132833328: interleukin 8 [K10030]
* 132833369: interleukin 8 [K10030]
* 132818507: toll-like receptor 2 [K10159]
* 132819313: toll-like receptor 2 [K10159]
* 132819394: toll-like receptor 2 [K10159]
* tlr5b (132835073): toll-like receptor 5 [K10168]
* tlr1 (132816152): toll-like receptor 1 [K10169]
* jak1 (132819061): tyrosine-protein kinase JAK1 isoform X1 [K11217; EC 2.7.10.2]
* tyk2 (132836005): non-receptor tyrosine-protein kinase TYK2 isoform X1 [K11219; EC 2.7.10.2]
* 132805837: signal transducer and activator of transcription 1 [K11220]
* 132817161: signal transducer and activator of transcription 1 [K11220]

Name of this pathway: Toll-like receptor signaling pathway - Hemiscyllium ocellatum (epaulette shark)
KEGG pathway hoc04620
Class: Organismal Systems > Immune system
